Organism: Sorghum bicolor
Source: SorghumCyc 1.0.1 (computationally predicted pathway/genome database)

Reactions in order:
1. 2 acetyl-CoA => acetoacetyl-CoA + coenzyme A (EC 2.3.1.9)
   enzyme: acetyl-CoA C-acetyltransferase, encoded by Sb08g023050.2 (SB08G023050.2), Sb08g023050.1 (SB08G023050.1), Sb01g033360.2 (SB01G033360.2), Sb01g033360.1 (SB01G033360.1)
2. acetoacetyl-CoA + H2O + acetyl-CoA => coenzyme A + 3-hydroxy-3-methyl-glutaryl-CoA (EC 2.3.3.10)
   enzyme: hydroxymethylglutaryl-CoA synthase, putative, expressed, encoded by Sb02g030270.1 (SB02G030270.1), Sb02g030270.2 (SB02G030270.2), Sb07g025240.1 (SB07G025240.1), Sb01g049310.1 (SB01G049310.1)
3. 2 NADPH + 3-hydroxy-3-methyl-glutaryl-CoA => 2 NADP+ + coenzyme A + (R)-mevalonate (EC 1.1.1.34)
   enzyme: F-box domain containing protein, encoded by Sb03g026036.1 (SB03G026036.1)
   enzyme: LOB domain protein 25, putative, expressed, encoded by Sb01g041130.1 (SB01G041130.1), Sb03g035920.1 (SB03G035920.1), Sb03g038410.1 (SB03G038410.1), Sb03g042310.1 (SB03G042310.1), Sb03g042310.2 (SB03G042310.2), Sb01g005700.1 (SB01G005700.1), Sb01g046990.1 (SB01G046990.1), Sb01g047000.1 (SB01G047000.1), Sb01g012810.1 (SB01G012810.1), Sb01g014650.1 (SB01G014650.1), Sb01g024400.1 (SB01G024400.1), Sb09g002190.1 (SB09G002190.1), Sb09g004940.1 (SB09G004940.1), Sb09g016240.1 (SB09G016240.1), Sb09g020440.1 (SB09G020440.1), Sb08g000575.1 (SB08G000575.1), Sb07g023810.1 (SB07G023810.1), Sb07g026800.1 (SB07G026800.1), Sb05g000550.1 (SB05G000550.1), Sb01g038650.1 (SB01G038650.1), Sb04g037550.1 (SB04G037550.1), Sb03g004590.1 (SB03G004590.1)
   enzyme: 3-hydroxy-3-methylglutaryl-coenzyme A reductase 1, putative, expressed, encoded by Sb02g028630.1 (SB02G028630.1), Sb07g027480.1 (SB07G027480.1), Sb04g030030.1 (SB04G030030.1)
   enzyme: hydroxymethylglutaryl-CoA reductase (NADPH), encoded by Sb10g020525.1 (SB10G020525.1), Sb09g022890.1 (SB09G022890.1), Sb09g002040.1 (SB09G002040.1), Sb06g018870.1 (SB06G018870.1), Sb04g037930.1 (SB04G037930.1), Sb03g028100.1 (SB03G028100.1), Sb03g028090.1 (SB03G028090.1)
   enzyme: dof domain, zinc finger family protein, expressed, encoded by Sb01g015610.1 (SB01G015610.1)
   enzyme: expressed protein, encoded by Sb08g002320.1 (SB08G002320.1)
   enzyme: dnaJ domain containing protein, expressed, encoded by Sb01g033660.1 (SB01G033660.1)
4. (R)-mevalonate + ATP => mevalonate-5P + ADP (EC 2.7.1.36)
   enzyme: mevalonate kinase, putative, expressed, encoded by Sb04g001220.1 (SB04G001220.1)
5. mevalonate-5P + ATP => mevalonate-5-PP + ADP (EC 2.7.4.2)
   enzyme: phosphomevalonate kinase, encoded by Sb04g001220.1 (SB04G001220.1), Sb01g040900.1 (SB01G040900.1)
6. mevalonate-5-PP + ATP => phosphate + CO2 + Δ3-isopentenyl-PP + ADP (EC 4.1.1.33)
   enzyme: diphosphomevalonate decarboxylase, putative, expressed, encoded by Sb04g035950.1 (SB04G035950.1)
7. Δ3-isopentenyl-PP => dimethylallyl-PP (EC 5.3.3.2)
   enzyme: large tegument protein, putative, expressed, encoded by Sb02g035700.1 (SB02G035700.1), Sb02g035710.1 (SB02G035710.1), Sb09g020370.1 (SB09G020370.1)

Genes (50): Sb08g023050.2, Sb08g023050.1, Sb01g033360.2, Sb01g033360.1, Sb02g030270.1, Sb02g030270.2, Sb07g025240.1, Sb01g049310.1, Sb03g026036.1, Sb01g041130.1, Sb03g035920.1, Sb03g038410.1, Sb03g042310.1, Sb03g042310.2, Sb02g028630.1, Sb10g020525.1, Sb01g005700.1, Sb09g022890.1, Sb01g046990.1, Sb01g047000.1, Sb09g002040.1, Sb06g018870.1, Sb04g037930.1, Sb01g012810.1, Sb01g014650.1, Sb03g028100.1, Sb03g028090.1, Sb01g015610.1, Sb01g024400.1, Sb09g002190.1, Sb09g004940.1, Sb09g016240.1, Sb09g020440.1, Sb08g000575.1, Sb08g002320.1, Sb07g023810.1, Sb07g026800.1, Sb07g027480.1, Sb01g033660.1, Sb05g000550.1, Sb04g030030.1, Sb01g038650.1, Sb04g037550.1, Sb03g004590.1, Sb04g001220.1, Sb01g040900.1, Sb04g035950.1, Sb02g035700.1, Sb02g035710.1, Sb09g020370.1

Pathway name: mevalonate pathway

Identifier: PWY-922
Synonyms: isoprenoid pathway; MVA pathway; isopentenyl diphosphate biosynthesis - mevalonate dependent
Pathway class: Hemiterpenes; Cofactors, Prosthetic Groups, Electron Carriers; Fatty Acids and Lipids
Linked pathways: (R)-mevalonate -> mevalonate degradation; dimethylallyl-PP -> geranyldiphosphate biosynthesis -> trans-zeatin biosynthesis -> trans,trans-farnesyl diphosphate biosynthesis -> geranylgeranyldiphosphate biosynthesis I (cytosolic) -> cis-zeatin biosynthesis; trans, trans-farnesyl diphosphate -> cholesterol biosynthesis I -> capsidiol biosynthesis -> sterol biosynthesis -> ergosterol biosynthesis
Expected taxonomic range: Metazoa; Fungi; Bacteria; Viridiplantae
Evidence: computational
